A KEGG organism pathway
Organism: Brachybacterium huguangmaarense (Prokaryotes > Bacteria > Actinomycetota > Brachybacterium)
Genes are placed on KEGG's reference pathway by orthology. The organism may not use every step.

## Genes
* BRM3_01625: transporter substrate-binding domain-containing protein [K02424]
* BRM3_12895: RNA polymerase sigma factor [K03086]

This pathway is Flagellar assembly - Brachybacterium huguangmaarense.
KEGG pathway bhq02040
Class: Cellular Processes > Cell motility
